A KEGG organism pathway
Organism: Sphingomonas panacis (Prokaryotes > Bacteria > Alphaproteobacteria > Sphingomonas)
Derived from the reference map by orthology, which does not show that the pathway is active here.

Reactions:
Delta7-Avenasterol => 5-Dehydroavenasterol. Delta7-Avenasterol + 2 Ferrocytochrome b5 + Oxygen + 2 H+ <=> 5-Dehydroavenasterol + 2 Ferricytochrome b5 + 2 H2O (R07486, EC 1.14.19.20). Catalysed by Delta7-sterol 5-desaturase: AWL63_06440.
Episterol => 5-Dehydroepisterol. Episterol + 2 Ferrocytochrome b5 + Oxygen + 2 H+ <=> 5-Dehydroepisterol + 2 Ferricytochrome b5 + 2 H2O (R07491, EC 1.14.19.20). Catalysed by Delta7-sterol 5-desaturase: AWL63_06440.
Lathosterol => 7-Dehydrocholesterol. Lathosterol + 2 Ferrocytochrome b5 + Oxygen + 2 H+ <=> 7-Dehydrocholesterol + 2 Ferricytochrome b5 + 2 H2O (R07215, EC 1.14.19.20). Catalysed by Delta7-sterol 5-desaturase: AWL63_06440.
Episterol => 5,7,24(28)-Ergostatrienol. Episterol + 2 Ferrocytochrome b5 + Oxygen + 2 H+ <=> 5,7,24(28)-Ergostatrienol + 2 Ferricytochrome b5 + 2 H2O (R07505). Catalysed by Delta7-sterol 5-desaturase: AWL63_06440.

Compounds on the reference map, across all species:
Cholesterol; trans,trans-Farnesyl diphosphate; Squalene; (S)-2,3-Epoxysqualene; 7-Dehydrocholesterol; Lathosterol; Calcidiol; Calcitriol; Ergosterol; Lanosterol; beta-Sitosterol; Campesterol; Desmosterol; Cycloartenol; Obtusifoliol; Cycloeucalenol; Cholesterol ester; Presqualene diphosphate; 5alpha-Cholest-8-en-3beta-ol; Fecosterol; 4alpha-Methylzymosterol; 7-Dehydrodesmosterol; 14-Demethyllanosterol; 24,25-Dihydrolanosterol; Zymosterol; 5alpha-Cholesta-7,24-dien-3beta-ol; Ergosta-5,7,22,24(28)-tetraen-3beta-ol; Vitamin D2; Stigmasterol; Vitamin D3; Secalciferol; Brassicasterol; Isofucosterol; 24-Methylidenecycloartanol; 4,4-Dimethyl-5alpha-cholesta-8,14,24-trien-3beta-ol; 4alpha-Methyl-5alpha-ergosta-8,14,24(28)-trien-3beta-ol; 24-Methylenelophenol; 24-Ethylidenelophenol; 4alpha-Methylfecosterol; Episterol; 5-Dehydroepisterol; 24-Methylenecholesterol; Delta7-Avenasterol; 5-Dehydroavenasterol; 4alpha-Methylzymosterol-4-carboxylate; 3-Keto-4-methylzymosterol; 4,4-Dimethyl-5alpha-cholesta-8-en-3beta-ol; Calcitetrol; 24-epi-Campesterol; 4alpha-Carboxy-5alpha-cholesta-8,24-dien-3beta-ol; 3beta-Hydroxy-4beta,14alpha-dimethyl-9beta,19-cyclo-5alpha-ergost-24(24(1))-en-4alpha-carboxylate; 3beta-Hydroxyergosta-7,24(24(1))-dien-4alpha-carboxylate; 4alpha-Carboxy-stigmasta-7,24(24(1))-dien-3beta-ol; Cycloeucalenone; Episterone; Avenastenone; Zymosterone

Name of this pathway: Steroid biosynthesis - Sphingomonas panacis
KEGG pathway span00100
Class: Metabolism > Lipid metabolism

Related pathways:
Terpenoid backbone biosynthesis; Steroid degradation
